Protein processing in endoplasmic reticulum - Stigmatella aurantiaca
KEGG pathway sur04141
Organism: Stigmatella aurantiaca (Prokaryotes > Bacteria > Myxococcota > Stigmatella)
Genes are placed on KEGG's reference pathway by orthology. The organism may not use every step.
Class: Genetic Information Processing > Folding, sorting and degradation

Genes:
STAUR_2160: Heat shock protein HtpG [K04079]
htpG (STAUR_6756): Chaperone protein HtpG [K04079]
STAUR_1651: Heat shock protein, HSP20 family [K13993]
STAUR_4298: Heat shock protein, HSP20 family [K13993]
